Organism: Candidatus Nitrospira inopinata. Proteins placed by automatic annotation (unreviewed entries).

Sub-pathway: alpha-ribazole from 5,6-dimethylbenzimidazole
Step 1 of 2: nicotinate-nucleotide--dimethylbenzimidazole phosphoribosyltransferase (EC 2.4.2.21). Genes: cobT (NITINOP_2553, A0A0S4KTZ3)
  5,6-dimethylbenzimidazole + nicotinate beta-D-ribonucleotide = alpha-ribazole 5'-phosphate + nicotinate + H(+) [RHEA:11196]

Pathway: alpha-ribazole biosynthesis (nucleoside biosynthesis) in Candidatus Nitrospira inopinata.
